D-ribose degradation in Longilinea arvoryzae

Class: Carbohydrate metabolism. Proteins placed by automatic annotation (unreviewed entries).

Sub-pathway: D-ribose 5-phosphate from beta-D-ribopyranose
Step 2 of 2: ribokinase (EC 2.7.1.15). Genes: rbsK (LARV_01622, A0A0S7B943), rbsK (LARV_00196, A0A0S7BB79), rbsK (LARV_00815, A0A0S7BGY7), rbsK (LARV_02735, A0A0S7BLT5)
  D-ribose + ATP = D-ribose 5-phosphate + ADP + H(+) [RHEA:13697]
